Pentose phosphate pathway in Leuconostoc citreum KM20

Class: Carbohydrate degradation. Proteins placed by automatic annotation (unreviewed entries).

Sub-pathway: D-ribose 5-phosphate from D-ribulose 5-phosphate (non-oxidative stage)
Step 1 of 1: ribose-5-phosphate isomerase (EC 5.3.1.6). Genes: rpiA (LCK_00156, B1MWT7), rpiA (LCK_00575, B1MY06)
  aldehydo-D-ribose 5-phosphate = D-ribulose 5-phosphate [RHEA:14657]

Sub-pathway: D-ribulose 5-phosphate from D-glucose 6-phosphate (oxidative stage)
Step 1 of 3: glucose-6-phosphate dehydrogenase (NADP(+)) (EC 1.1.1.49); glucose-6-phosphate dehydrogenase [NAD(P)(+)] (EC 1.1.1.363). Genes: zwf (LCK_00052, B1MWG3)
  D-glucose 6-phosphate + NADP(+) = 6-phospho-D-glucono-1,5-lactone + NADPH + H(+) [RHEA:15841]
Step 3 of 3: phosphogluconate dehydrogenase (NADP(+)-dependent, decarboxylating) (EC 1.1.1.44). Genes: gnd (LCK_00929, B1MZ05)
  6-phospho-D-gluconate + NADP(+) = D-ribulose 5-phosphate + CO2 + NADPH [RHEA:10116]
